One subsystem of KBase model GCF_000263195.1, a genome-scale metabolic model of Emticicia oligotrophica DSM 17448: 21 reactions and 20 genes.
The model file names no subsystems; reactions are grouped by the subsystem or pathway that their identifiers have in BiGG, VMH, KEGG or MetaCyc, so a group may be only a fragment of its pathway.

1. trans-4-Hydroxy-L-proline 2-epimerase, EC 5.1.1.8
   trans-4-Hydroxy-L-proline ⇌ cis-4-Hydroxy-D-proline  (cytosol)
   Genes: EMTOL_RS15690

2. 1-Pyrroline-4-hydroxy-2-carboxylate aminohydrolase (decyclizing), EC 3.5.4.22
   NH3 + 2,5-Dioxopentanoate → H2O + H+ + 1-Pyrroline-4-hydroxy-2-carboxylate  (cytosol)
   Genes: EMTOL_RS15695

3. L-Arginine iminohydrolase, EC 3.5.3.6
   H2O + L-Arginine → NH3 + Citrulline  (cytosol)
   Genes: EMTOL_RS14630

4. N2-Acetyl-L-ornithine:2-oxoglutarate aminotransferase, EC 2.6.1.11
   2-Oxoglutarate + N-Acetylornithine ⇌ L-Glutamate + 2-Acetamido-5-oxopentanoate  (cytosol)
   Genes: EMTOL_RS07200

5. ATP:L-glutamate 5-phosphotransferase, EC 2.7.2.11
   ATP + L-Glutamate ⇌ ADP + L-Glutamyl 5-phosphate  (cytosol)
   Genes: EMTOL_RS05290

6. L-glutamate-5-semialdehyde:NADP+ 5-oxidoreductase (phosphorylating), EC 1.2.1.41
   NADPH + H+ + L-Glutamyl 5-phosphate → NADP + Phosphate + L-Glutamate5-semialdehyde  (cytosol)
   Genes: EMTOL_RS06895

7. L-glutamate 5-semialdehyde dehydratase (spontaneous)
   L-Glutamate5-semialdehyde → H2O + H+ + 1-Pyrroline-5-carboxylate  (cytosol)

8. L-Proline:NADP+ 5-oxidoreductase, EC 1.5.1.2
   NADP + L-Proline ⇌ NADPH + 2 H+ + 1-Pyrroline-5-carboxylate  (cytosol)
   Genes: EMTOL_RS10795

9. L-Proline:NAD+ 5-oxidoreductase, EC 1.5.1.2
   NAD + L-Proline ⇌ NADH + 2 H+ + 1-Pyrroline-5-carboxylate  (cytosol)
   Genes: EMTOL_RS10795

10. L-Ornithine:2-oxo-acid aminotransferase, EC 2.6.1.13
   2-Oxoglutarate + Ornithine ⇌ L-Glutamate + L-Glutamate5-semialdehyde  (cytosol)
   Genes: EMTOL_RS04115

11. L-Glutamate 5-semialdehyde:NAD+ oxidoreductase, EC 1.2.1.88, 1.5.1.12
   H2O + NAD + L-Glutamate5-semialdehyde → NADH + L-Glutamate + 2 H+  (cytosol)
   Genes: EMTOL_RS08930

12. L-arginine carboxy-lyase (agmatine-forming), EC 4.1.1.19
   L-Arginine + H+ → CO2 + Agmatine  (cytosol)
   Genes: EMTOL_RS11450

13. Agmatine iminohydrolase, EC 3.5.3.12
   H2O + Agmatine → NH3 + N-Carbamoylputrescine  (cytosol)
   Genes: EMTOL_RS11755

14. ATP:N-acetyl-L-glutamate 5-phosphotransferase, EC 2.7.2.8
   ATP + N-Acetyl-L-glutamate ⇌ ADP + n-acetylglutamyl-phosphate  (cytosol)
   Genes: EMTOL_RS05420

15. N-acetyl-L-glutamate-5-semialdehyde:NADP+ 5-oxidoreductase (phosphrylating), EC 1.2.1.38
   NADPH + H+ + n-acetylglutamyl-phosphate → NADP + Phosphate + 2-Acetamido-5-oxopentanoate  (cytosol)
   Genes: EMTOL_RS07475

16. N2-Acetyl-L-ornithine amidohydrolase, EC 3.5.1.14, 3.5.1.16
   H2O + N-Acetylornithine ⇌ Acetate + Ornithine  (cytosol)
   Genes: EMTOL_RS05425 and EMTOL_RS03710

17. Carbamoyl-phosphate:L-ornithine carbamoyltransferase, EC 2.1.3.3
   Ornithine + Carbamoylphosphate → Phosphate + H+ + Citrulline  (cytosol)
   Genes: EMTOL_RS09845

18. L-ornithine carboxy-lyase (putrescine-forming), EC 4.1.1.17
   Ornithine + H+ → CO2 + Putrescine  (cytosol)

19. 4-Aminobutyraldehyde:NAD+ oxidoreductase, EC 1.2.1.3
   H2O + NADP + 4-Aminobutanal → NADPH + 2 H+ + GABA  (cytosol)
   Genes: EMTOL_RS02630 and EMTOL_RS11950

20. 4-aminobutanal:NAD+ 1-oxidoreductase, EC 1.2.1.-, 1.2.1.19, 1.2.1.3
   H2O + NAD + 4-Aminobutanal → NADH + 2 H+ + GABA  (cytosol)
   Genes: EMTOL_RS02630 and EMTOL_RS11950

21. Urea-1-carboxylate amidohydrolase, EC 3.5.1.54
   H2O + 3 H+ + Allophanate → 2 CO2 + 2 NH3  (cytosol)
   Genes: EMTOL_RS00390 and EMTOL_RS00435

Genes: EMTOL_RS15690, EMTOL_RS05290, EMTOL_RS15695, EMTOL_RS14630, EMTOL_RS07200, EMTOL_RS11450, EMTOL_RS05420, EMTOL_RS10795, EMTOL_RS05425, EMTOL_RS03710, EMTOL_RS02630, EMTOL_RS11950, EMTOL_RS06895, EMTOL_RS04115, EMTOL_RS07475, EMTOL_RS08930, EMTOL_RS00390, EMTOL_RS00435, EMTOL_RS11755, EMTOL_RS09845

Subsystem: Arginine and proline metabolism